Organism: Lactobacillus helveticus DPC 4571. Proteins placed by automatic annotation (unreviewed entries).

Sub-pathway: (S)-dihydroorotate from bicarbonate
Step 1 of 3: carbamoyl-phosphate synthase (glutamine-hydrolyzing) (EC 6.3.5.5); glutaminase (EC 3.5.1.2). Genes: carA (lhv_1444, A8YVZ4)
  hydrogencarbonate + L-glutamine + 2 ATP + H2O = carbamoyl phosphate + L-glutamate + 2 ADP + phosphate + 2 H(+) [RHEA:18633]
  L-glutamine + H2O = L-glutamate + NH4(+) [RHEA:15889]
Step 1 of 3: carbamoyl-phosphate synthase (glutamine-hydrolyzing) (EC 6.3.5.5); carbamoyl-phosphate synthase (ammonia) (EC 6.3.4.16). Genes: lhv_1256 (A8YVI5)
  hydrogencarbonate + L-glutamine + 2 ATP + H2O = carbamoyl phosphate + L-glutamate + 2 ADP + phosphate + 2 H(+) [RHEA:18633]
  hydrogencarbonate + NH4(+) + 2 ATP = carbamoyl phosphate + 2 ADP + phosphate + 2 H(+) [RHEA:18029]

Sub-pathway: UMP from orotate
Step 1 of 2: orotate phosphoribosyltransferase (EC 2.4.2.10). Genes: pyrE (lhv_1451, A8YW01)
  orotidine 5'-phosphate + diphosphate = orotate + 5-phospho-alpha-D-ribose 1-diphosphate [RHEA:10380]
Step 2 of 2: orotidine-5'-phosphate decarboxylase (EC 4.1.1.23). Genes: pyrF (lhv_2938, A8YW00)
  orotidine 5'-phosphate + H(+) = UMP + CO2 [RHEA:11596]

Pathway: UMP biosynthesis via de novo pathway (pyrimidine metabolism) in Lactobacillus helveticus DPC 4571.
